Aflatoxin biosynthesis in Marinobacter sp. BSs20148
Subsystem of Path2Models BMID000000142229, a genome-scale metabolic model of Marinobacter sp. BSs20148. It holds 1 reaction and 4 genes.
The model assigns no subsystems; reactions are grouped by the KEGG pathway of their KEGG reaction, so a group may be only a fragment of its pathway. Arrows are two-way because the pipeline did not curate directions.

reaction | equation | compartment | EC | gene rule | PMID
Acetyl-CoA:carbon-dioxide ligase (ADP-forming) | H(+) + malonyl-CoA(5-) + ADP + phosphate <=> acetyl-CoA(4-) + ATP + bicarbonate | intracellular | 6.4.1.2 | MRBBS_1427 or MRBBS_2126 or MRBBS_3486 or MRBBS_3487 | -

Genes: MRBBS_1427, MRBBS_2126, MRBBS_3486, MRBBS_3487